# Lipoic acid metabolism - Microplitis demolitor
KEGG pathway mdl00785
Organism: Microplitis demolitor (Eukaryotes > Animals > Insects > Hymenoptera)
Genes are placed on KEGG's reference pathway by orthology. The organism may not use every step.
Class: Metabolism > Metabolism of cofactors and vitamins

## Pyruvate oxidation, pyruvate => acetyl-CoA (module M00307, complete in this genome)
(1) Pyruvate + Thiamin diphosphate => 2-(alpha-Hydroxyethyl)thiamine diphosphate. Pyruvate + Thiamin diphosphate <=> 2-(alpha-Hydroxyethyl)thiamine diphosphate + CO2 (R00014, EC 1.2.4.1). Catalysed by pyruvate dehydrogenase E1 component subunit alpha: 103578330; pyruvate dehydrogenase E1 component subunit beta: Pdhb (103569712).
(2) 2-(alpha-Hydroxyethyl)thiamine diphosphate + Enzyme N6-(lipoyl)lysine <=> [Dihydrolipoyllysine-residue acetyltransferase] S-acetyldihydrolipoyllysine + Thiamin diphosphate (R03270, EC 1.2.4.1). Catalysed by pyruvate dehydrogenase E1 component subunit alpha: 103578330; pyruvate dehydrogenase E1 component subunit beta: Pdhb.
(3) [Dihydrolipoyllysine-residue acetyltransferase] S-acetyldihydrolipoyllysine => Acetyl-CoA + Enzyme N6-(dihydrolipoyl)lysine. Acetyl-CoA + Enzyme N6-(dihydrolipoyl)lysine <=> CoA + [Dihydrolipoyllysine-residue acetyltransferase] S-acetyldihydrolipoyllysine (R02569, EC 2.3.1.12). Catalysed by pyruvate dehydrogenase E2 component (dihydrolipoyllysine-residue acetyltransferase): 103571810, muc (103575210).
Alternative to steps 1-3: Pyruvate => Acetyl-CoA. Pyruvate + CoA + NAD+ <=> Acetyl-CoA + CO2 + NADH + H+ (R00209, EC 1.2.1.104). Catalysed by pyruvate dehydrogenase E1 component subunit alpha: 103578330; pyruvate dehydrogenase E1 component subunit beta: Pdhb; dihydrolipoyl dehydrogenase: 103578308; pyruvate dehydrogenase E2 component (dihydrolipoyllysine-residue acetyltransferase): 103571810, muc.
(4) Enzyme N6-(dihydrolipoyl)lysine <=> Enzyme N6-(lipoyl)lysine. Enzyme N6-(dihydrolipoyl)lysine + NAD+ <=> Enzyme N6-(lipoyl)lysine + NADH + H+ (R07618, EC 1.8.1.4). Catalysed by dihydrolipoyl dehydrogenase: 103578308.

## Glycine cleavage system (module M00621, complete in this genome)
(1) Glycine + Lipoylprotein <=> [Protein]-S8-aminomethyldihydrolipoyllysine + CO2 (R03425, EC 1.4.4.2). Catalysed by glycine cleavage system P protein (glycine dehydrogenase): 103571308.
(2) [Protein]-S8-aminomethyldihydrolipoyllysine + Tetrahydrofolate <=> Dihydrolipoylprotein + 5,10-Methylenetetrahydrofolate + Ammonia (R04125, EC 2.1.2.10). Catalysed by glycine cleavage system T protein (aminomethyltransferase): 103573554.
(3) Dihydrolipoylprotein <=> Lipoylprotein. Dihydrolipoylprotein + NAD+ <=> Lipoylprotein + NADH + H+ (R03815, EC 1.8.1.4). Catalysed by dihydrolipoyl dehydrogenase: 103578308.
(4) From the substrate of step 2: Glycine + Tetrahydrofolate => Ammonia + 5,10-Methylenetetrahydrofolate. Glycine + Tetrahydrofolate + NAD+ <=> 5,10-Methylenetetrahydrofolate + Ammonia + CO2 + NADH + H+ (R01221, EC 1.4.1.27). Catalysed by glycine cleavage system P protein (glycine dehydrogenase): 103571308; dihydrolipoyl dehydrogenase: 103578308; glycine cleavage system T protein (aminomethyltransferase): 103573554; glycine cleavage system H protein: ppl (103572809).

## Lipoic acid biosynthesis, animals and bacteria, octanoyl-ACP => dihydrolipoyl-H => dihydrolipoyl-E2 (module M00883, complete in this genome)
(1) Octanoyl-[acp] => [Glycine cleavage system H]-N6-octanoyl-L-lysine. Octanoyl-[acp] + Glycine cleavage system H <=> [Glycine cleavage system H]-N6-octanoyl-L-lysine + Acyl-carrier protein (R12428, EC 2.3.1.181). Catalysed by lipoyl(octanoyl) transferase 2: Lipt2 (103570807).
(2) [Glycine cleavage system H]-N6-octanoyl-L-lysine => Dihydrolipoylprotein. [Glycine cleavage system H]-N6-octanoyl-L-lysine + [Fe-S] cluster scaffold protein carrying a [4Fe-4S]2+ cluster + 2 S-Adenosyl-L-methionine + 2 Reduced [2Fe-2S] ferredoxin + 8 H+ <=> Dihydrolipoylprotein + [Fe-S] cluster scaffold protein + 2 Hydrogen sulfide + 4 Fe2+ + 2 L-Methionine + 2 5'-Deoxyadenosine + 2 Oxidized [2Fe-2S] ferredoxin (R12424, EC 2.8.1.8). Catalysed by lipoyl synthase: Las (103570604).
(3) Dihydrolipoylprotein => Enzyme N6-(dihydrolipoyl)lysine. Dihydrolipoylprotein + Lipoyl-carrier protein E2 <=> Glycine cleavage system H + Enzyme N6-(dihydrolipoyl)lysine (R12432, EC 2.3.1.204). Catalysed by lipoyltransferase 1: Lipt1 (103577814).

## Lipoic acid biosynthesis, plants and bacteria, octanoyl-ACP => dihydrolipoyl-E2/H (module M00881, partly present)
(1) Octanoyl-[acp] => [Lipoyl-carrier protein E2]-N6-octanoyl-L-lysine. Octanoyl-[acp] + Lipoyl-carrier protein E2 <=> [Lipoyl-carrier protein E2]-N6-octanoyl-L-lysine + Acyl-carrier protein (R12427, EC 2.3.1.181). Catalysed by lipoyltransferase 1: Lipt1.
(2) [Lipoyl-carrier protein E2]-N6-octanoyl-L-lysine => Enzyme N6-(dihydrolipoyl)lysine. [Lipoyl-carrier protein E2]-N6-octanoyl-L-lysine + [Fe-S] cluster scaffold protein carrying a [4Fe-4S]2+ cluster + 2 S-Adenosyl-L-methionine + 2 Reduced [2Fe-2S] ferredoxin + 8 H+ <=> Enzyme N6-(dihydrolipoyl)lysine + [Fe-S] cluster scaffold protein + 2 Hydrogen sulfide + 4 Fe2+ + 2 L-Methionine + 2 5'-Deoxyadenosine + 2 Oxidized [2Fe-2S] ferredoxin (R12423, EC 2.8.1.8). Catalysed by lipoyl synthase: Las.
(3) From the substrate of step 1: Octanoyl-[acp] => [Glycine cleavage system H]-N6-octanoyl-L-lysine. Reaction R12428 (Lipt2), as in step 1 of module M00883.
(4) [Glycine cleavage system H]-N6-octanoyl-L-lysine => Dihydrolipoylprotein. Reaction R12424 (Las), as in step 2 of module M00883.

## Further reactions
Links Enzyme N6-(dihydrolipoyl)lysine + 2-Methylpropanoyl-CoA and [Dihydrolipoyllysine-residue (2-methylpropanoyl)transferase] S-(2-methylpropanoyl)dihydrolipoyllysine. 2-Methylpropanoyl-CoA + Enzyme N6-(dihydrolipoyl)lysine <=> CoA + [Dihydrolipoyllysine-residue (2-methylpropanoyl)transferase] S-(2-methylpropanoyl)dihydrolipoyllysine (R02662, EC 2.3.1.168). Catalysed by 2-oxoisovalerate dehydrogenase E2 component (dihydrolipoyl transacylase): Dbct (103569362).
Links Enzyme N6-(dihydrolipoyl)lysine + (S)-2-Methylbutanoyl-CoA and [Dihydrolipoyllysine-residue (2-methylpropanoyl)transferase] S-(2-methylbutanoyl)dihydrolipoyllysine. (S)-2-Methylbutanoyl-CoA + Enzyme N6-(dihydrolipoyl)lysine <=> CoA + [Dihydrolipoyllysine-residue (2-methylpropanoyl)transferase] S-(2-methylbutanoyl)dihydrolipoyllysine (R03174, EC 2.3.1.168). Catalysed by 2-oxoisovalerate dehydrogenase E2 component (dihydrolipoyl transacylase): Dbct.
Links Enzyme N6-(dihydrolipoyl)lysine + 3-Methylbutanoyl-CoA and [Dihydrolipoyllysine-residue (2-methylpropanoyl)transferase] S-(3-methylbutanoyl)dihydrolipoyllysine. 3-Methylbutanoyl-CoA + Enzyme N6-(dihydrolipoyl)lysine <=> CoA + [Dihydrolipoyllysine-residue (2-methylpropanoyl)transferase] S-(3-methylbutanoyl)dihydrolipoyllysine (R04097, EC 2.3.1.168). Catalysed by 2-oxoisovalerate dehydrogenase E2 component (dihydrolipoyl transacylase): Dbct.
2-Oxoglutarate + Thiamin diphosphate => 3-Carboxy-1-hydroxypropyl-ThPP. 2-Oxoglutarate + Thiamin diphosphate <=> 3-Carboxy-1-hydroxypropyl-ThPP + CO2 (R00621, EC 1.2.4.2). Catalysed by 2-oxoglutarate dehydrogenase E1 component: Nc73EF (103573879).
3-Carboxy-1-hydroxypropyl-ThPP + Enzyme N6-(lipoyl)lysine <=> [Dihydrolipoyllysine-residue succinyltransferase] S-succinyldihydrolipoyllysine + Thiamin diphosphate (R03316, EC 1.2.4.2). Catalysed by 2-oxoglutarate dehydrogenase E1 component: Nc73EF.
Links Thiamin diphosphate + 3-Methyl-2-oxobutanoic acid and 2-Methyl-1-hydroxypropyl-ThPP. 3-Methyl-2-oxobutanoic acid + Thiamin diphosphate <=> 2-Methyl-1-hydroxypropyl-ThPP + CO2 (R07599, EC 1.2.4.4). Catalysed by 2-oxoisovalerate dehydrogenase E1 component subunit alpha: BckdhA (103577874); 2-oxoisovalerate dehydrogenase E1 component subunit beta: BckdhB (103577021).
Links 2-Methyl-1-hydroxypropyl-ThPP + Enzyme N6-(lipoyl)lysine and Thiamin diphosphate + [Dihydrolipoyllysine-residue (2-methylpropanoyl)transferase] S-(2-methylpropanoyl)dihydrolipoyllysine. 2-Methyl-1-hydroxypropyl-ThPP + Enzyme N6-(lipoyl)lysine <=> [Dihydrolipoyllysine-residue (2-methylpropanoyl)transferase] S-(2-methylpropanoyl)dihydrolipoyllysine + Thiamin diphosphate (R07600, EC 1.2.4.4). Catalysed by 2-oxoisovalerate dehydrogenase E1 component subunit alpha: BckdhA; 2-oxoisovalerate dehydrogenase E1 component subunit beta: BckdhB.
Links Thiamin diphosphate + 4-Methyl-2-oxopentanoate and 3-Methyl-1-hydroxybutyl-ThPP. 4-Methyl-2-oxopentanoate + Thiamin diphosphate <=> 3-Methyl-1-hydroxybutyl-ThPP + CO2 (R07601, EC 1.2.4.4). Catalysed by 2-oxoisovalerate dehydrogenase E1 component subunit alpha: BckdhA; 2-oxoisovalerate dehydrogenase E1 component subunit beta: BckdhB.
Links 3-Methyl-1-hydroxybutyl-ThPP + Enzyme N6-(lipoyl)lysine and Thiamin diphosphate + [Dihydrolipoyllysine-residue (2-methylpropanoyl)transferase] S-(3-methylbutanoyl)dihydrolipoyllysine. 3-Methyl-1-hydroxybutyl-ThPP + Enzyme N6-(lipoyl)lysine <=> [Dihydrolipoyllysine-residue (2-methylpropanoyl)transferase] S-(3-methylbutanoyl)dihydrolipoyllysine + Thiamin diphosphate (R07602, EC 1.2.4.4). Catalysed by 2-oxoisovalerate dehydrogenase E1 component subunit alpha: BckdhA; 2-oxoisovalerate dehydrogenase E1 component subunit beta: BckdhB.
Links Thiamin diphosphate + (S)-3-Methyl-2-oxopentanoic acid and 2-Methyl-1-hydroxybutyl-ThPP. (S)-3-Methyl-2-oxopentanoic acid + Thiamin diphosphate <=> 2-Methyl-1-hydroxybutyl-ThPP + CO2 (R07603, EC 1.2.4.4). Catalysed by 2-oxoisovalerate dehydrogenase E1 component subunit alpha: BckdhA; 2-oxoisovalerate dehydrogenase E1 component subunit beta: BckdhB.
Links 2-Methyl-1-hydroxybutyl-ThPP + Enzyme N6-(lipoyl)lysine and Thiamin diphosphate + [Dihydrolipoyllysine-residue (2-methylpropanoyl)transferase] S-(2-methylbutanoyl)dihydrolipoyllysine. 2-Methyl-1-hydroxybutyl-ThPP + Enzyme N6-(lipoyl)lysine <=> [Dihydrolipoyllysine-residue (2-methylpropanoyl)transferase] S-(2-methylbutanoyl)dihydrolipoyllysine + Thiamin diphosphate (R07604, EC 1.2.4.4). Catalysed by 2-oxoisovalerate dehydrogenase E1 component subunit alpha: BckdhA; 2-oxoisovalerate dehydrogenase E1 component subunit beta: BckdhB.
Thiamin diphosphate + 2-Oxoadipate => 4-Carboxy-1-hydroxybutyryl-ThPP. 2-Oxoadipate + Thiamin diphosphate <=> 4-Carboxy-1-hydroxybutyryl-ThPP + CO2 (R13166, EC 1.2.4.-). Catalysed by 2-oxoadipate dehydrogenase E1 component: 103574888.
4-Carboxy-1-hydroxybutyryl-ThPP + Enzyme N6-(lipoyl)lysine <=> [Dihydrolipoyllysine-residue succinyltransferase] S-glutaryldihydrolipoyllysine + Thiamin diphosphate (R13167, EC 1.2.4.-). Catalysed by 2-oxoadipate dehydrogenase E1 component: 103574888.
[Dihydrolipoyllysine-residue succinyltransferase] S-glutaryldihydrolipoyllysine => Enzyme N6-(dihydrolipoyl)lysine + Glutaryl-CoA. Glutaryl-CoA + Enzyme N6-(dihydrolipoyl)lysine <=> CoA + [Dihydrolipoyllysine-residue succinyltransferase] S-glutaryldihydrolipoyllysine (R02571, EC 2.3.1.61). Catalysed by 2-oxoglutarate dehydrogenase E2 component (dihydrolipoamide succinyltransferase): 103573286.
[Dihydrolipoyllysine-residue succinyltransferase] S-succinyldihydrolipoyllysine => Succinyl-CoA + Enzyme N6-(dihydrolipoyl)lysine. Succinyl-CoA + Enzyme N6-(dihydrolipoyl)lysine <=> CoA + [Dihydrolipoyllysine-residue succinyltransferase] S-succinyldihydrolipoyllysine (R02570, EC 2.3.1.61). Catalysed by 2-oxoglutarate dehydrogenase E2 component (dihydrolipoamide succinyltransferase): 103573286.
Lipoyl-AMP => Enzyme N6-(lipoyl)lysine. Lipoyl-AMP + Lipoyl-carrier protein E2 <=> Enzyme N6-(lipoyl)lysine + AMP (R12450). Catalysed by lipoyltransferase 1: Lipt1.

## Modules complete in this genome
Glycine cleavage system (M00621)
Pyruvate oxidation, pyruvate => acetyl-CoA (M00307)
Lipoic acid biosynthesis, eukaryotes, octanoyl-ACP => dihydrolipoyl-H (M00882)
Lipoic acid biosynthesis, animals and bacteria, octanoyl-ACP => dihydrolipoyl-H => dihydrolipoyl-E2 (M00883)
